AGORA2 Lachnospiraceae nov ERR1204066: Glycine, serine, alanine, and threonine metabolism
Organism: Lachnospiraceae nov ERR1204066
11 reactions and 11 genes.
Reactions are grouped by the subsystem they have in other AGORA2 strains.

1. aspartate kinase, irreversible
   L-aspartate + ATP → 4-Phospho-L-aspartate + ADP  (cytoplasm)
   Genes: ERR1204066.contigs.RAST.CDS.1098

2. aspartate-semialdehyde dehydrogenase, EC 1.2.1.11
   L-Aspartate 4-semialdehyde + Nicotinamide adenine dinucleotide phosphate + hydrogenphosphate ⇌ 4-Phospho-L-aspartate + proton + Nicotinamide adenine dinucleotide phosphate - reduced  (cytoplasm)
   Genes: ERR1204066.contigs.RAST.CDS.1228

3. homoserine dehydrogenase (NADH), EC 1.1.1.3
   L-homoserine + Nicotinamide adenine dinucleotide ⇌ L-Aspartate 4-semialdehyde + proton + Nicotinamide adenine dinucleotide - reduced  (cytoplasm)
   Genes: ERR1204066.contigs.RAST.CDS.1099

4. homoserine dehydrogenase (NADPH), EC 1.1.1.3
   L-homoserine + Nicotinamide adenine dinucleotide phosphate ⇌ L-Aspartate 4-semialdehyde + proton + Nicotinamide adenine dinucleotide phosphate - reduced  (cytoplasm)
   Genes: ERR1204066.contigs.RAST.CDS.1099

5. homoserine kinase, EC 2.7.1.39
   ATP + L-homoserine → ADP + proton + O-phosphonato-L-homoserine(2-)  (cytoplasm)
   Genes: ERR1204066.contigs.RAST.CDS.525

6. Threonine Synthase, EC 4.2.3.1
   Water + O-phosphonato-L-homoserine(2-) → hydrogenphosphate + L-threonine  (cytoplasm)
   Genes: ERR1204066.contigs.RAST.CDS.928

7. L-Threonine Deaminase, EC 4.3.1.19
   L-threonine → 2-Oxobutanoate + Ammonium  (cytoplasm)
   Genes: ERR1204066.contigs.RAST.CDS.1952

8. 3-Phospho-D-glycerateNAD+ 2-oxidoreductase, EC 1.1.1.95
   3-Phospho-D-glycerate + Nicotinamide adenine dinucleotide ⇌ 3-phosphonatooxypyruvate(3-) + proton + Nicotinamide adenine dinucleotide - reduced  (cytoplasm)
   Genes: ERR1204066.contigs.RAST.CDS.1238 or ERR1204066.contigs.RAST.CDS.1356 or ERR1204066.contigs.RAST.CDS.891

9. Phosphoserine Transaminase, EC 2.6.1.52
   3-phosphonatooxypyruvate(3-) + L-glutamate → 2-Oxoglutarate + O-Phospho-L-serine  (cytoplasm)
   Genes: ERR1204066.contigs.RAST.CDS.1239

10. Phosphoserine Phosphatase (L-Serine), EC 3.1.3.3
   Water + O-Phospho-L-serine → hydrogenphosphate + L-serine  (cytoplasm)
   Genes: ERR1204066.contigs.RAST.CDS.525

11. Glycine Hydroxymethyltransferase, Reversible, EC 2.1.2.1
   L-serine + 5,6,7,8-Tetrahydrofolate ⇌ Glycine + Water + 5,10-Methylenetetrahydrofolate  (cytoplasm)
   Genes: ERR1204066.contigs.RAST.CDS.1248